One subsystem of EMBL GEMs Herbidospora sakaeratensis NBRC 102641, a genome-scale metabolic model of Herbidospora sakaeratensis NBRC 102641: 23 reactions and 28 genes.
The model file names no subsystems; reactions are grouped by the subsystem or pathway that their identifiers have in BiGG, VMH, KEGG or MetaCyc, so a group may be only a fragment of its pathway.

1. Adenylosuccinate synthase, EC 6.3.4.4
   L-Aspartate + GTP + IMP -> N6-(1,2-Dicarboxyethyl)-AMP + GDP + 2 H+ + Phosphate  (cytosol)
   Genes: WP_062341050.1 or WP_062341673.1

2. Adenylsuccinate lyase, EC 4.3.2.2
   N6-(1,2-Dicarboxyethyl)-AMP <-> AMP + Fumarate  (cytosol)
   Genes: WP_062340196.1

3. Adenylosuccinate lyase, EC 4.3.2.2
   (S)-2-[5-Amino-1-(5-phospho-D-ribosyl)imidazole-4-carboxamido]succinate <-> 5-Amino-1-(5-Phospho-D-ribosyl)imidazole-4-carboxamide + Fumarate  (cytosol)
   Genes: WP_062340196.1

4. Phosphoribosylaminoimidazolecarboxamide formyltransferase, EC 2.1.2.3
   10-Formyltetrahydrofolate + 5-Amino-1-(5-Phospho-D-ribosyl)imidazole-4-carboxamide <-> 5-Formamido-1-(5-phospho-D-ribosyl)imidazole-4-carboxamide + 5,6,7,8-Tetrahydrofolate  (cytosol)
   Genes: WP_062337617.1

5. IMP cyclohydrolase, EC 3.5.4.10
   H2O + IMP <-> 5-Formamido-1-(5-phospho-D-ribosyl)imidazole-4-carboxamide  (cytosol)
   Genes: WP_062337617.1

6. Phosphoribosylglycinamide formyltransferase, EC 2.1.2.2
   10-Formyltetrahydrofolate + N1-(5-Phospho-D-ribosyl)glycinamide <-> N2-Formyl-N1-(5-phospho-D-ribosyl)glycinamide + H+ + 5,6,7,8-Tetrahydrofolate  (cytosol)
   Genes: WP_062337619.1

7. Phosphoribosylformylglycinamidine synthase, EC 6.3.5.3
   ATP + N2-Formyl-N1-(5-phospho-D-ribosyl)glycinamide + L-Glutamine + H2O -> ADP + 2-(Formamido)-N1-(5-phospho-D-ribosyl)acetamidine + L-Glutamate + H+ + Phosphate  (cytosol)
   Genes: WP_062337463.1 and WP_062337465.1

8. Phosphoribosylaminoimidazole synthase, EC 6.3.3.1
   ATP + 2-(Formamido)-N1-(5-phospho-D-ribosyl)acetamidine -> ADP + 5-amino-1-(5-phospho-D-ribosyl)imidazole + 2 H+ + Phosphate  (cytosol)
   Genes: WP_062337446.1

9. Phosphoribosylaminoimidazole carboxylase, EC 6.3.4.18
   5-amino-1-(5-phospho-D-ribosyl)imidazole + ATP + Bicarbonate -> 5-phosphoribosyl-5-carboxyaminoimidazole + ADP + H+ + Phosphate  (cytosol)
   Genes: WP_062341545.1

10. Phosphoribosylaminoimidazole carboxylase (mutase rxn), EC 5.4.99.18
   5-amino-1-(5-phospho-D-ribosyl)imidazole-4-carboxylate <-> 5-phosphoribosyl-5-carboxyaminoimidazole  (cytosol)
   Genes: WP_062341545.1

11. Aspartate carbamoyltransferase, EC 2.1.3.2
   L-Aspartate + Carbamoyl phosphate -> N-Carbamoyl-L-aspartate + H+ + Phosphate  (cytosol)
   Genes: WP_062342635.1

12. Dihydroorotase, EC 3.5.2.3
   (S)-Dihydroorotate + H2O <-> N-Carbamoyl-L-aspartate + H+  (cytosol)
   Genes: WP_062342636.1

13. CTP synthase (glutamine), EC 6.3.4.2
   ATP + L-Glutamine + H2O + UTP -> ADP + CTP + L-Glutamate + 2 H+ + Phosphate  (cytosol)
   Genes: WP_062330231.1

14. Dihydoorotic acid dehydrogenase (quinone8)
   (S)-Dihydroorotate + Ubiquinone-8 -> Orotate + Ubiquinol-8  (cytosol)
   Genes: WP_062337433.1

15. Orotate phosphoribosyltransferase, EC 2.4.2.10
   Orotidine 5'-phosphate + Diphosphate <-> Orotate + 5-Phospho-alpha-D-ribose 1-diphosphate  (cytosol)
   Genes: WP_062341046.1

16. Glutamine phosphoribosyldiphosphate amidotransferase, EC 2.4.2.14
   L-Glutamine + H2O + 5-Phospho-alpha-D-ribose 1-diphosphate -> L-Glutamate + Diphosphate + 5-Phospho-beta-D-ribosylamine  (cytosol)
   Genes: WP_062332861.1 or WP_062337448.1

17. Phosphoribosylglycinamide synthase, EC 6.3.4.13
   ATP + Glycine + 5-Phospho-beta-D-ribosylamine <-> ADP + N1-(5-Phospho-D-ribosyl)glycinamide + H+ + Phosphate  (cytosol)
   Genes: WP_062341052.1

18. Dihydroorotic acid (menaquinone-8)
   (S)-Dihydroorotate + Menaquinone 8 -> Menaquinol 8 + Orotate  (cytosol)
   Genes: WP_062337433.1 or (WP_062342642.1 and WP_062342746.1)

19. IMP dehydrogenase, EC 1.1.1.205
   H2O + IMP + Nicotinamide adenine dinucleotide -> H+ + Nicotinamide adenine dinucleotide - reduced + Xanthosine 5'-phosphate  (cytosol)
   Genes: WP_062330262.1 or WP_062336657.1 or WP_062337706.1 or (WP_062334976.1 and WP_062337706.1 and WP_062337708.1)

20. GMP synthase, EC 6.3.5.2
   ATP + Ammonium + Xanthosine 5'-phosphate -> AMP + GMP + 2 H+ + Diphosphate  (cytosol)
   Genes: WP_083977213.1

21. GMP synthase, EC 6.3.5.2
   ATP + L-Glutamine + H2O + Xanthosine 5'-phosphate -> AMP + L-Glutamate + GMP + 2 H+ + Diphosphate  (cytosol)
   Genes: WP_062337687.1 or WP_083977213.1

22. Orotidine-5'-phosphate decarboxylase, EC 4.1.1.23
   H+ + Orotidine 5'-phosphate -> CO2 + UMP  (cytosol)
   Genes: WP_062342643.1

23. Phosphoribosylaminoimidazolesuccinocarboxamide synthase, EC 6.3.2.6
   5-amino-1-(5-phospho-D-ribosyl)imidazole-4-carboxylate + L-Aspartate + ATP -> (S)-2-[5-Amino-1-(5-phospho-D-ribosyl)imidazole-4-carboxamido]succinate + ADP + H+ + Phosphate  (cytosol)
   Genes: WP_062338390.1

Genes: WP_062340196.1, WP_062341050.1, WP_062341673.1, WP_062337617.1, WP_062341545.1, WP_062342635.1, WP_062330231.1, WP_062337433.1, WP_062342642.1, WP_062342746.1, WP_062342636.1, WP_062337619.1, WP_062332861.1, WP_062337448.1, WP_083977213.1, WP_062337687.1, WP_062330262.1, WP_062336657.1, WP_062337706.1, WP_062334976.1, WP_062337708.1, WP_062342643.1, WP_062341046.1, WP_062341052.1, WP_062337446.1, WP_062338390.1, WP_062337463.1, WP_062337465.1

Subsystem: Purine and Pyrimidine Biosynthesis